L-methionine biosynthesis via de novo pathway in Ilumatobacter coccineus YM16-304

Class: Amino-acid biosynthesis. Proteins placed by automatic annotation (unreviewed entries).

Sub-pathway: L-homoserine from L-aspartate
Step 1 of 3: aspartate kinase (EC 2.7.2.4). Genes: ask (YM304_03200, A0A6C7DUZ9)
  L-aspartate + ATP = 4-phospho-L-aspartate + ADP [RHEA:23776]
Step 2 of 3: aspartate-semialdehyde dehydrogenase (EC 1.2.1.11). Genes: asd (YM304_41150, A0A6C7EH05)
  L-aspartate 4-semialdehyde + phosphate + NADP(+) = 4-phospho-L-aspartate + NADPH + H(+) [RHEA:24284]
Step 3 of 3: homoserine dehydrogenase (EC 1.1.1.3). Genes: hom (YM304_10340, A0A6C7E9Q3)
  L-homoserine + NAD(+) = L-aspartate 4-semialdehyde + NADH + H(+) [RHEA:15757]
  L-homoserine + NADP(+) = L-aspartate 4-semialdehyde + NADPH + H(+) [RHEA:15761]

Sub-pathway: O-acetyl-L-homoserine from L-homoserine
Step 1 of 1: homoserine O-acetyltransferase (EC 2.3.1.31). Genes: metX (YM304_23840, A0A6C7EDK1)
  L-homoserine + acetyl-CoA = O-acetyl-L-homoserine + CoA [RHEA:13701]
